Target: Ssu72
Organism: Rattus norvegicus (translated from human by orthology)
Evidence: text mining, prediction, high-throughput screens or automatic expansion of pathway diagrams; not curated as such by hand
Identifier: Q4KLK9
Protein name: RNA polymerase II subunit A C-terminal domain phosphatase SSU72

Text-mined or predicted regulation:
A0A8I5ZMQ8 regulates transcription of Ssu72 [PAZAR, DoRothEA confidence D; PMID 20219941]
E2f4 regulates transcription of Ssu72 [ARACNe-GTEx, PAZAR, DoRothEA confidence D; PMID 21247883]
Ets1 regulates transcription of Ssu72 [PAZAR, DoRothEA confidence D; PMID 20019798]
Hnf4a regulates transcription of Ssu72 [PAZAR, DoRothEA confidence D; PMID 21646355]
Mitf regulates transcription of Ssu72 [PAZAR, DoRothEA confidence D; PMID 21258399]
Transcription factors without a cited paper, each regulates transcription of Ssu72: A0A8I5ZJF5, A6JMJ5, Elk1 [ReMap, DoRothEA confidence D]; A6IHU9, Egr1, Foxp1, Tfap2c [PAZAR, DoRothEA confidence D]; A6JIQ4, Atf3, Maff, Nr3c1 [ENCODE-proximal]